Malonyl-CoA biosynthesis in Aspergillus chevalieri

Class: Lipid metabolism. Proteins placed by automatic annotation (unreviewed entries).

Sub-pathway: malonyl-CoA from acetyl-CoA
Step 1 of 1: biotin carboxylase (EC 6.3.4.14); acetyl-CoA carboxylase (EC 6.4.1.2). Genes: ACC1 (ACHE_50403S, A0A7R7VQY9)
  N(6)-biotinyl-L-lysyl-[protein] + hydrogencarbonate + ATP = N(6)-carboxybiotinyl-L-lysyl-[protein] + ADP + phosphate + H(+) [RHEA:13501]
  hydrogencarbonate + acetyl-CoA + ATP = malonyl-CoA + ADP + phosphate + H(+) [RHEA:11308]
